Organism: Clostridium tetani E88. Proteins placed by automatic annotation (unreviewed entries).

Sub-pathway: 5-amino-1-(5-phospho-D-ribosyl)imidazole-4-carboxylate from 5-amino-1-(5-phospho-D-ribosyl)imidazole (N5-CAIR route)
Step 2 of 2: 5-(carboxyamino)imidazole ribonucleotide mutase (EC 5.4.99.18). Genes: purE (CTC_01966, Q892W9)
  5-carboxyamino-1-(5-phospho-D-ribosyl)imidazole + H(+) = 5-amino-1-(5-phospho-D-ribosyl)imidazole-4-carboxylate [RHEA:13193]

Sub-pathway: N(1)-(5-phospho-D-ribosyl)glycinamide from 5-phospho-alpha-D-ribose 1-diphosphate
Step 1 of 2: amidophosphoribosyltransferase (EC 2.4.2.14). Genes: purF (CTC_01965, Q892X0)
  5-phospho-beta-D-ribosylamine + L-glutamate + diphosphate = 5-phospho-alpha-D-ribose 1-diphosphate + L-glutamine + H2O [RHEA:14905]
Step 2 of 2: phosphoribosylamine--glycine ligase (EC 6.3.4.13). Genes: purD (CTC_01961, Q892X4)
  5-phospho-beta-D-ribosylamine + glycine + ATP = N(1)-(5-phospho-beta-D-ribosyl)glycinamide + ADP + phosphate + H(+) [RHEA:17453]

Sub-pathway: N(2)-formyl-N(1)-(5-phospho-D-ribosyl)glycinamide from N(1)-(5-phospho-D-ribosyl)glycinamide (10-formyl THF route)
Step 1 of 1: phosphoribosylglycinamide formyltransferase 1 (EC 2.1.2.2). Genes: purN (CTC_01963, Q892X2)
  N(1)-(5-phospho-beta-D-ribosyl)glycinamide + (6R)-10-formyltetrahydrofolate = N(2)-formyl-N(1)-(5-phospho-beta-D-ribosyl)glycinamide + (6S)-5,6,7,8-tetrahydrofolate + H(+) [RHEA:15053]

Pathway: IMP biosynthesis via de novo pathway (purine metabolism) in Clostridium tetani E88.
